A KEGG organism pathway
Organism: Streptomyces fradiae (Prokaryotes > Bacteria > Actinomycetota > Streptomyces)
The steps and any description are KEGG's general ones. This genome's genes are matched to them by orthology.
Only part of this genome's gene assignments is listed here.

Reactions
- L-Glutamate => gamma-L-Glutamyl-L-cysteine. ATP + L-Glutamate + L-Cysteine <=> ADP + Orthophosphate + gamma-L-Glutamyl-L-cysteine (R00894, EC 6.3.2.2). Catalysed by glutamate---cysteine ligase / carboxylate-amine ligase: CP974_00525, CP974_01155, CP974_01600, CP974_25455, CP974_27800.
- 5-Oxoproline => L-Glutamate. ATP + 5-Oxoproline + 2 H2O <=> ADP + Orthophosphate + L-Glutamate (R00251, EC 3.5.2.9). Catalysed by 5-oxoprolinase (ATP-hydrolysing) subunit A: CP974_03465.
- Glutathione => Glutathione disulfide. Hydrogen peroxide + 2 Glutathione <=> Glutathione disulfide + 2 H2O (R00274, EC 1.11.1.9). Catalysed by glutathione peroxidase: CP974_02585.
- Glutathione => Cys-Gly + L-Glutamate. Glutathione + H2O <=> Cys-Gly + L-Glutamate (R00494, EC 3.4.19.13). Catalysed by gamma-glutamyltranspeptidase / glutathione hydrolase: ggt (CP974_26100).
- Cys-Gly => Glycine + L-Cysteine. Cys-Gly + H2O <=> L-Cysteine + Glycine (R00899, EC 3.4.11.1, 3.4.11.2). Catalysed by leucyl aminopeptidase: CP974_07460; aminopeptidase N: pepN (CP974_06680), pepN (CP974_09620), pepN (CP974_09660).
- Glutathione + L-Amino acid => (5-L-Glutamyl)-L-amino acid + Cys-Gly. Glutathione + L-Amino acid <=> Cys-Gly + (5-L-Glutamyl)-L-amino acid (R01262, EC 2.3.2.2). Catalysed by gamma-glutamyltranspeptidase / glutathione hydrolase: ggt.
- R-S-Glutathione => R-S-Cysteinylglycine + L-Glutamate. R-S-Glutathione + H2O <=> R-S-Cysteinylglycine + L-Glutamate (R03916, EC 2.3.2.2). Catalysed by gamma-glutamyltranspeptidase / glutathione hydrolase: ggt.
- R-S-Cysteinylglycine => S-Substituted L-cysteine + Glycine. R-S-Cysteinylglycine + H2O <=> S-Substituted L-cysteine + Glycine (R04951, EC 3.4.11.1, 3.4.11.2). Catalysed by leucyl aminopeptidase: CP974_07460; aminopeptidase N: pepN.
- NADP+ => NADPH. Isocitrate + NADP+ <=> 2-Oxoglutarate + CO2 + NADPH + H+ (R00267, EC 1.1.1.42). Catalysed by isocitrate dehydrogenase: CP974_27265.
- NADP+ => NADPH. 6-Phospho-D-gluconate + NADP+ <=> D-Ribulose 5-phosphate + CO2 + NADPH + H+ (R01528, EC 1.1.1.44). Catalysed by 6-phosphogluconate dehydrogenase: gnd (CP974_14865).
- NADP+ => NADPH. beta-D-Glucose 6-phosphate + NADP+ <=> D-Glucono-1,5-lactone 6-phosphate + NADPH + H+ (R02736, EC 1.1.1.363, 1.1.1.49). Catalysed by glucose-6-phosphate 1-dehydrogenase: CP974_06380.
- Putrescine => Spermidine. S-Adenosylmethioninamine + Putrescine <=> 5'-Methylthioadenosine + Spermidine (R01920, EC 2.5.1.16). Catalysed by spermidine synthase: CP974_00915, CP974_16005.
- Cadaverine => Aminopropylcadaverine. S-Adenosylmethioninamine + Cadaverine <=> 5'-Methylthioadenosine + Aminopropylcadaverine (R08359, EC 2.5.1.16). Catalysed by spermidine synthase: CP974_00915, CP974_16005.

The pathway described above: Glutathione metabolism - Streptomyces fradiae
KEGG pathway sfb00480
Class: Metabolism > Metabolism of other amino acids
